N-acetylmuramate degradation in Nonlabens xylanidelens

Class: Amino-sugar metabolism. Proteins placed by automatic annotation (unreviewed entries).

Member: N-acetylmuramic acid 6-phosphate etherase (EC 4.2.1.126). Genes: murQ (LY01_02570, A0A2S6IGD6)
  N-acetyl-D-muramate 6-phosphate + H2O = N-acetyl-D-glucosamine 6-phosphate + (R)-lactate [RHEA:26410]
